One subsystem of AGORA2 Lachnospiraceae nov ERR1022381, a genome-scale metabolic model of Lachnospiraceae nov ERR1022381, version 2.01: 9 reactions and 13 genes.
Reactions are grouped by the subsystem they have in other AGORA2 strains.

1. Formate Dehydrogenase, EC 1.2.1.2
   Formate + NAD+ => CO2 + NADH  (cytoplasm)
   Genes: ERR1022381.contigs.RAST.CDS.5254 or ERR1022381.contigs.RAST.CDS.4649

2. Glyoxylate Oxidase
   glyoxylate + H2O + NAD+ => 2 H+ + NADH + oxalate(2-)  (cytoplasm)
   Genes: ERR1022381.contigs.RAST.CDS.5371

3. Glycolate dehydrogenase (NAD), EC 1.1.1.26
   glyoxylate + H+ + NADH => glycolate + NAD+  (cytoplasm)
   Genes: ERR1022381.contigs.RAST.CDS.3043 and ERR1022381.contigs.RAST.CDS.3043

4. Glycolate Dehydrogenase (NADP), EC 1.1.1.79
   glyoxylate + H+ + NADPH => glycolate + NADP+  (cytoplasm)
   Genes: ERR1022381.contigs.RAST.CDS.3043 and ERR1022381.contigs.RAST.CDS.3043

5. lacaldehyde reductase (S-propane-1,2-diol forming), EC 1.1.1.77
   H+ + (S)-lactaldehyde + NADH <=> (S)-propane-1,2-diol + NAD+  (cytoplasm)
   Genes: ERR1022381.contigs.RAST.CDS.5517

6. Phosphoglycolate Phosphatase, EC 3.1.3.18
   2-phosphonatoglycolate(3-) + H2O => glycolate + phosphate  (cytoplasm)
   Genes: ERR1022381.contigs.RAST.CDS.2644 or ERR1022381.contigs.RAST.CDS.323 or ERR1022381.contigs.RAST.CDS.4432

7. L(+)-tartrate dehydratase, EC 4.2.1.32
   L-tartrate => H2O + Oxaloacetate  (cytoplasm)
   Genes: ERR1022381.contigs.RAST.CDS.1492 or ERR1022381.contigs.RAST.CDS.1491

8. tartronate semialdehyde reductase irreversible
   2-Hydroxy-3-oxopropanoate + H+ + NADH => D-glycerate + NAD+  (cytoplasm)
   Genes: ERR1022381.contigs.RAST.CDS.4255 or ERR1022381.contigs.RAST.CDS.3197 or ERR1022381.contigs.RAST.CDS.4256

9. tartronate semialdehyde reductase, NADP, EC 1.1.1.60
   2-Hydroxy-3-oxopropanoate + H+ + NADPH <=> D-glycerate + NADP+  (cytoplasm)
   Genes: ERR1022381.contigs.RAST.CDS.3197 or ERR1022381.contigs.RAST.CDS.4256 or ERR1022381.contigs.RAST.CDS.4255

Subsystem: Glyoxylate and dicarboxylate metabolism